Organism: Salinispira pacifica. Proteins placed by automatic annotation (unreviewed entries).

Sub-pathway: UMP from uridine
Step 1 of 1: uridine/cytidine kinase (EC 2.7.1.48). Genes: udk (L21SP2_2814, V5WKU7)
  uridine + ATP = UMP + ADP + H(+) [RHEA:16825]
  cytidine + ATP = CMP + ADP + H(+) [RHEA:24674]

Pathway: UMP biosynthesis via salvage pathway (pyrimidine metabolism) in Salinispira pacifica.
